EMBL GEMs Streptomyces caatingaensis CMAA 1322: Aromatic Acid Breakdown
Organism: Streptomyces caatingaensis CMAA 1322
3 reactions and 4 genes.
The model file names no subsystems; reactions are grouped by the subsystem or pathway that their identifiers have in BiGG, VMH, KEGG or MetaCyc, so a group may be only a fragment of its pathway.

1. HPA permease
   H+ [periplasm] + 3 Hydroxyphenylacetic acid [periplasm] => H+ [cytosol] + 3 Hydroxyphenylacetic acid [cytosol]
   Genes: WP_078870874.1

2. HPA monooxygenase, EC 1.14.14.9
   H+ + NADH + O2 + 3 Hydroxyphenylacetic acid => H2O + NAD+ + 3-4-Dihydroxyphenylacetate  (cytosol)
   Genes: WP_049717616.1 and WP_078871225.1

3. Phenylacetic acid transport via outer membrane porin
   Phenylacetic acid [extracellular space] <=> Phenylacetic acid [periplasm]
   Genes: WP_049719346.1

Genes: WP_078870874.1, WP_049717616.1, WP_078871225.1, WP_049719346.1